Chloroalkane and chloroalkene degradation in Bacteroides vulgatus (metagenomic species pangenome msp_0069)
Subsystem of Gut microbiome atlas model msp_0069, a genome-scale metabolic model of Bacteroides vulgatus (metagenomic species pangenome msp_0069). It holds 9 reactions.
The model file names no subsystems; reactions are grouped by the subsystem or pathway that their identifiers have in BiGG, VMH, KEGG or MetaCyc, so a group may be only a fragment of its pathway.

1. 1,2-Dichloroethane halidohydrolase, EC 3.8.1.5
   H2O + Dutch liquid <-> H+ + Cl- + 2-Chloroethanol  (cytosol)

2. trans-1,3-Dichloropropene chlorohydrolase, EC 3.8.1.5
   H2O + trans-1,3-Dichloropropene <-> H+ + Cl- + trans-3-Chloro-2-propene-1-ol  (cytosol)

3. cis-1,3-Dichloropropene chlorohydrolase, EC 3.8.1.5
   H2O + cis-1,3-Dichloropropene <-> H+ + Cl- + cis-3-Chloro-2-propene-1-ol  (cytosol)

4. cis-3-Chloro-2-propene-1-ol:NAD+ oxidoreductase, EC 1.1.1.1
   NAD + cis-3-Chloro-2-propene-1-ol <-> NADH + H+ + cis-3-Chloroallyl aldehyde  (cytosol)

5. rxn06890, EC 1.2.1.3
   H2O + cis-3-Chloroallyl aldehyde -> 3 H+ + cis-3-Chloroacrylic acid  (cytosol)

6. trans-3-Chloro-2-propene-1-ol:NAD+ oxidoreductase, EC 1.1.1.1
   NAD + trans-3-Chloro-2-propene-1-ol <-> NADH + H+ + 3-Chloroallyl aldehyde  (cytosol)

7. rxn03552, EC 1.2.1.3
   H2O + 3-Chloroallyl aldehyde -> 3 H+ + trans-3-Chloroacrylic acid  (cytosol)

8. rxn03597, EC 1.1.99.8
   Pyrroloquinoline-quinone + 2-Chloroethanol -> PQQH2 + 2-Chloroethanal  (cytosol)

9. Chloroacetaldehyde:NAD+ oxidoreductase, EC 1.2.1.3
   H2O + NAD + 2-Chloroethanal -> NADH + 2 H+ + Chloroacetic acid  (cytosol)